One subsystem of EMBL GEMs Fortiea contorta PCC 7126, a genome-scale metabolic model of Fortiea contorta PCC 7126: 6 reactions and 8 genes.
The model file names no subsystems; reactions are grouped by the subsystem or pathway that their identifiers have in BiGG, VMH, KEGG or MetaCyc, so a group may be only a fragment of its pathway.

1. Alanine racemase, EC 5.1.1.1
   L-Alanine <-> D-Alanine  (cytosol)
   Genes: WP_017652769.1

2. Aspartate semialdehyde dehydrogenase  irreversible, EC 1.2.1.11
   4-Phospho-L-aspartate + H+ + NADPH -> L-Aspartate 4-semialdehyde + NADP+ + Phosphate  (cytosol)
   Genes: WP_017653286.1

3. L-asparaginase, EC 3.5.1.38
   L-Asparagine + H2O -> L-Aspartate + Ammonium  (cytosol)
   Genes: WP_017655462.1

4. Asparagine synthase (glutamine-hydrolysing), EC 6.3.5.4
   L-Aspartate + ATP + L-Glutamine + H2O -> AMP + L-Asparagine + L-Glutamate + H+ + Diphosphate  (cytosol)
   Genes: WP_017654666.1

5. Aspartate transaminase, EC 2.6.1.1
   2-Oxoglutarate + L-Aspartate <-> L-Glutamate + Oxaloacetate  (cytosol)
   Genes: WP_017651692.1 or WP_017654365.1 or WP_017655556.1

6. L-aspartase, EC 4.3.1.1
   L-Aspartate -> Fumarate + Ammonium  (cytosol)
   Genes: WP_017653176.1

Subsystem: Alanine and Aspartate Metabolism